AGORA2 Prevotella micans F0438: Peptide metabolism
Organism: Prevotella micans F0438
18 reactions and 3 genes.
Reactions are grouped by the subsystem they have in other AGORA2 strains.

1. Hydrolysis of L-alanyl-L-aspartate, EC 3.4.11.23
   L-alanyl-L-aspartate + H2O <-> L-alanine + L-aspartate  (cytoplasm)
   Genes: HMPREF9140_RS09315 or HMPREF9140_RS07960 or HMPREF9140_RS05695
   MetaNetX MNXR63966

2. Hydrolysis of L-alanyl-L-glutamine, EC 3.4.11.23
   L-alanyl-L-glutamine + H2O <-> L-alanine + L-glutamine  (cytoplasm)
   Genes: HMPREF9140_RS09315 or HMPREF9140_RS07960 or HMPREF9140_RS05695
   MetaNetX MNXR63967

3. Hydrolysis of L-alanyl-L-glutamate, EC 3.4.11.23
   L-alanyl-L-glutamate + H2O <-> L-alanine + L-glutamate  (cytoplasm)
   Genes: HMPREF9140_RS09315 or HMPREF9140_RS07960 or HMPREF9140_RS05695
   MetaNetX MNXR46338

4. Hydrolysis of L-alanylglycine, EC 3.4.11.23
   L-alanylglycine + H2O <-> L-alanine + Glycine  (cytoplasm)
   Genes: HMPREF9140_RS09315 or HMPREF9140_RS07960 or HMPREF9140_RS05695
   MetaNetX MNXR63968

5. Hydrolysis of L-alanyl-L-histidine, EC 3.4.11.23
   L-alanyl-L-histidine + H2O <-> L-alanine + L-histidine  (cytoplasm)
   Genes: HMPREF9140_RS09315 or HMPREF9140_RS05695 or HMPREF9140_RS07960
   MetaNetX MNXR63969

6. Hydrolysis of L-alanyl-L-leucine, EC 3.4.11.23
   L-alanyl-L-leucine + H2O <-> L-alanine + L-leucine  (cytoplasm)
   Genes: HMPREF9140_RS09315 or HMPREF9140_RS05695 or HMPREF9140_RS07960
   MetaNetX MNXR14387

7. Hydrolysis of L-alanyl-L-threonine, EC 3.4.11.23
   L-alanyl-L-threonine + H2O <-> L-alanine + L-threonine  (cytoplasm)
   Genes: HMPREF9140_RS09315 or HMPREF9140_RS07960 or HMPREF9140_RS05695
   MetaNetX MNXR80879

8. Hydrolysis of L-methionyl-L-alanine, EC 3.4.11.23
   H2O + L-methionyl-L-alanine <-> L-alanine + L-methionine  (cytoplasm)
   Genes: HMPREF9140_RS09315 or HMPREF9140_RS05695 or HMPREF9140_RS07960
   MetaNetX MNXR80876

9. Hydrolysis of Glycyl-L-methionine, EC 3.4.11.23
   Glycyl-L-methionine + H2O <-> Glycine + L-methionine  (cytoplasm)
   Genes: HMPREF9140_RS09315 or HMPREF9140_RS05695 or HMPREF9140_RS07960
   MetaNetX MNXR63965

10. Hydrolysis of Glycyl-L-asparagine, EC 3.4.11.23
   Glycyl-L-asparagine + H2O <-> L-asparagine + Glycine  (cytoplasm)
   Genes: HMPREF9140_RS09315 or HMPREF9140_RS05695 or HMPREF9140_RS07960
   MetaNetX MNXR63971

11. Hydrolysis of Glycyl-L-aspartate, EC 3.4.11.23
   Glycyl-L-aspartate + H2O <-> L-aspartate + Glycine  (cytoplasm)
   Genes: HMPREF9140_RS09315 or HMPREF9140_RS05695 or HMPREF9140_RS07960
   MetaNetX MNXR63975

12. Hydrolysis of Glycyl-L-glutamine, EC 3.4.11.23
   Glycyl-L-glutamine + H2O <-> L-glutamine + Glycine  (cytoplasm)
   Genes: HMPREF9140_RS09315 or HMPREF9140_RS07960 or HMPREF9140_RS05695
   MetaNetX MNXR63972

13. Hydrolysis of Glycyl-L-glutamate, EC 3.4.11.23
   Glycyl-L-glutamate + H2O <-> L-glutamate + Glycine  (cytoplasm)
   Genes: HMPREF9140_RS09315 or HMPREF9140_RS07960 or HMPREF9140_RS05695
   MetaNetX MNXR63973

14. Hydrolysis of Glycylleucine, EC 3.4.11.2
   Glycylleucine + H2O <-> Glycine + L-leucine  (cytoplasm)
   Genes: HMPREF9140_RS09315 or HMPREF9140_RS05695 or HMPREF9140_RS07960
   MetaNetX MNXR100349

15. Hydrolysis of Glycylphenylalanine, EC 3.4.11.2
   Glycylphenylalanine + H2O <-> Glycine + L-phenylalanine  (cytoplasm)
   Genes: HMPREF9140_RS09315 or HMPREF9140_RS05695 or HMPREF9140_RS07960
   MetaNetX MNXR100357

16. Hydrolysis of Prolylglycine, EC 3.4.13.18
   Glycylproline + H2O <-> Glycine + L-proline  (cytoplasm)
   Genes: HMPREF9140_RS09315 or HMPREF9140_RS07960 or HMPREF9140_RS05695
   MetaNetX MNXR100360

17. Hydrolysis of Glycyl-L-tyrosine, EC 3.4.11.23
   Glycyl-L-tyrosine + H2O <-> Glycine + L-tyrosine  (cytoplasm)
   Genes: HMPREF9140_RS09315 or HMPREF9140_RS05695 or HMPREF9140_RS07960
   MetaNetX MNXR29607

18. Gly-Cys aminopeptidase
   Gly-Cys + H2O -> L-cysteine + Glycine  (cytoplasm)
   Genes: HMPREF9140_RS09315 or HMPREF9140_RS05695 or HMPREF9140_RS07960
   MetaNetX MNXR29604

Genes: HMPREF9140_RS09315, HMPREF9140_RS07960, HMPREF9140_RS05695